UMP biosynthesis via de novo pathway in Microbulbifer aggregans

Class: Pyrimidine metabolism. Proteins placed by automatic annotation (unreviewed entries).

Sub-pathway: (S)-dihydroorotate from bicarbonate
Step 1 of 3: carbamoyl-phosphate synthase (glutamine-hydrolyzing) (EC 6.3.5.5); glutaminase (EC 3.5.1.2). Genes: carA (AUP74_01612, A0A1C9W7C2)
  hydrogencarbonate + L-glutamine + 2 ATP + H2O = carbamoyl phosphate + L-glutamate + 2 ADP + phosphate + 2 H(+) [RHEA:18633]
  L-glutamine + H2O = L-glutamate + NH4(+) [RHEA:15889]
Step 1 of 3: carbamoyl-phosphate synthase (glutamine-hydrolyzing) (EC 6.3.5.5); carbamoyl-phosphate synthase (ammonia) (EC 6.3.4.16). Genes: carB (AUP74_01613, A0A1C9W7F0)
  hydrogencarbonate + L-glutamine + 2 ATP + H2O = carbamoyl phosphate + L-glutamate + 2 ADP + phosphate + 2 H(+) [RHEA:18633]
  hydrogencarbonate + NH4(+) + 2 ATP = carbamoyl phosphate + 2 ADP + phosphate + 2 H(+) [RHEA:18029]
Step 2 of 3: aspartate carbamoyltransferase (EC 2.1.3.2). Genes: pyrB (AUP74_01821, A0A1C9W7X6)
  carbamoyl phosphate + L-aspartate = N-carbamoyl-L-aspartate + phosphate + H(+) [RHEA:20013]
Step 3 of 3: dihydroorotase (EC 3.5.2.3). Genes: pyrC_1 (AUP74_01909, A0A1C9W857)
  (S)-dihydroorotate + H2O = N-carbamoyl-L-aspartate + H(+) [RHEA:24296]

Sub-pathway: orotate from (S)-dihydroorotate (quinone route)
Step 1 of 1: dihydroorotate dehydrogenase (quinone) (EC 1.3.5.2). Genes: pyrD (AUP74_02376, A0A1C9W9E2)
  (S)-dihydroorotate + a quinone = orotate + a quinol [RHEA:30187]

Sub-pathway: UMP from orotate
Step 1 of 2: orotate phosphoribosyltransferase (EC 2.4.2.10). Genes: pyrE (AUP74_00816, A0A1C9W577)
  orotidine 5'-phosphate + diphosphate = orotate + 5-phospho-alpha-D-ribose 1-diphosphate [RHEA:10380]
Step 2 of 2: orotidine-5'-phosphate decarboxylase (EC 4.1.1.23). Genes: pyrF (AUP74_02977, A0A1C9WB26)
  orotidine 5'-phosphate + H(+) = UMP + CO2 [RHEA:11596]
